Organism: Mus musculus (translated from human by orthology)

Regulation collected from pathway and interaction resources:
Ar (Androgen receptor) regulates transcription of [this gene product] [HTRIdb; PMID 20610535]

Target: Fbxw25
Identifier: F7C9P2